Mapkbp1
Organism: Rattus norvegicus (translated from human by orthology)
Identifier: A0A8I6ADP4

Regulation collected from pathway and interaction resources:
- Mapk8 acts on Mapkbp1 [ELM, HPRD, PhosphoPoint; PMID 26538579, 10471813]
- D4A5V8 acts on Mapkbp1 [HPRD, PhosphoPoint; PMID 10471813]
- A0A0G2JSI8 regulates transcription of Mapkbp1 [HTRIdb; PMID 20610535]
- Foxp3 regulates transcription of Mapkbp1 [HTRIdb; PMID 20554955]
- Binding partners, no direction known: A0A0G2K8J9 [HuRI, IntAct; PMID 25416956, 32296183]; A0A8I5ZTU1 [HuRI, IntAct; PMID 25416956, 32296183]; A0A8I6GAS1 [HuRI, IntAct; PMID 25416956, 32296183]; A0A8I6GL70 [HPRD, SPIKE; PMID 16713569, 17145710]; A6HIY5 [HuRI, IntAct; PMID 25416956, 32296183]; A6JK76 [HuRI, IntAct; PMID 25416956, 32296183]; Adamtsl4 [HuRI, IntAct; PMID 25416956, 32296183]; D3ZNY7 [HuRI, IntAct; PMID 25416956, 32296183]; ENSRNOG00000068861 [HuRI, IntAct; PMID 25416956, 32296183]; Glrx3 [HuRI, IntAct; PMID 25416956, 32296183]; Krt31 [HuRI, IntAct; PMID 25416956, 32296183]; Krt33a [HuRI, IntAct; PMID 25416956, 32296183]; Krtap10-1 [HuRI, IntAct; PMID 25416956, 32296183]; Krtap10-10l2 [HuRI, IntAct; PMID 25416956, 32296183]; Krtap10-1l1 [HuRI, IntAct; PMID 25416956, 32296183]; Krtap10-8l1 [HuRI, IntAct; PMID 25416956, 32296183]; Krtap10-9 [HuRI, IntAct; PMID 25416956, 32296183]; Mdfi [HuRI, IntAct; PMID 25416956, 32296183]